One subsystem of 319942.14 (emmamglass/ProbioticsAndWomensHealth), a genome-scale metabolic model of Staphylococcus croceilyticus: 3 reactions and 5 genes.
The model file names no subsystems; reactions are grouped by the subsystem or pathway that their identifiers have in BiGG, VMH, KEGG or MetaCyc, so a group may be only a fragment of its pathway.
Identifiers like lyg:C1N55_02070 are KEGG genes, often of other species, which seem to stand in for this genome's matching genes.

reaction | equation | compartment | EC | gene rule | PMID
L-Gulono-1,4-lactone lactonohydrolase | L-Gulonolactone + H2O <-> Gulonate + H+ | cytosol | 3.1.1.17, 3.1.1.25 | lyg:C1N55_02070 | -
D-Glucuronolactone:NAD+ oxidoreductase | Glucurone + 2 H2O + NAD <-> D-Glucarate + NADH + 3 H+ | cytosol | 1.2.1.3 | slg:SLGD_00479 or sha:SH0913 or shom:EGX58_08535 | -
rxn07486 | L-Ascorbate + Protein N-pros-phosphohistidine <-> L-Ascorbate 6-phosphate + Protein histidine | cytosol | 2.7.1.69 | anm:GFC28_739 | -

Subsystem: Ascorbate and aldarate metabolism